Organism: Oryza brachyantha
Source: MapMan bin assignment (PLAZA 5.0)

Genes assigned to this bin (1):
- OB03G27240

MapMan bin: Protein biosynthesis > translation elongation > eEF2 mRNA-translocation factor activity > regulatory eEF2 diphthamide-modification > diphthine methyl ester synthase (DPH5)
Identifier: 17.5.2.2.5
Parent bin: Protein biosynthesis > translation elongation > eEF2 mRNA-translocation factor activity > regulatory eEF2 diphthamide-modification
